Organism: SAR86 cluster bacterium, genome GCA_023703515.1 (Gammaproteobacteria); 3 of 11 orthologous groups of one pathway present.

- PrsA, Phosphoribosylpyrophosphate synthetase (COG0462; EC 2.7.6.1): M9B40_01385 (URQ63440.1, 315 aa)
  D-ribose 5-phosphate + ATP = 5-phospho-alpha-D-ribose 1-diphosphate + AMP + H(+)
- HisF, Imidazole glycerol-phosphate, synthase subunit (COG0107; EC 4.3.2.10): M9B40_04190 (URQ62930.1, 256 aa)
  5-[(5-phospho-1-deoxy-D-ribulos-1-ylimino)methylamino]-1-(5-phospho-beta-D-ribosyl)imidazole-4-carboxamide + L-glutamine = D-erythro-1-(imidazol-4-yl)glycerol 3-phosphate + 5-amino-1-(5-phospho-beta-D-ribosyl)imidazole-4-carboxamide + L-glutamate + H(+)
- HisH, Imidazole glycerol-phosphate synthase, glutamine amidotransferase subunit (COG0118; EC 4.3.2.10): M9B40_04185 (URQ62929.1, 193 aa)
  5-[(5-phospho-1-deoxy-D-ribulos-1-ylimino)methylamino]-1-(5-phospho-beta-D-ribosyl)imidazole-4-carboxamide + L-glutamine = D-erythro-1-(imidazol-4-yl)glycerol 3-phosphate + 5-amino-1-(5-phospho-beta-D-ribosyl)imidazole-4-carboxamide + L-glutamate + H(+)
Not found in this genome: HisG (COG0040), HisI2 (COG0140), HisI1 (COG0139), HisA (COG0106), HisB2 (COG0131), HisB1/GmhB (COG0241), HIS2 (COG1387), HisD (COG0141)

Pathway or system: Histidine biosynthesis.
